# Biotin metabolism - Aeromonas oralensis
KEGG pathway aoj00780
Organism: Aeromonas oralensis (Prokaryotes > Bacteria > other Gammaproteobacteria > Aeromonas)
Derived from the reference map by orthology, which does not show that the pathway is active here.
Only part of this genome's gene assignments is listed here.
Class: Metabolism > Metabolism of cofactors and vitamins

## Biotin biosynthesis, pimeloyl-ACP/CoA => biotin (module M00123, complete in this genome)
Step 1: Pimeloyl-[acyl-carrier protein] => 8-Amino-7-oxononanoate. Pimeloyl-[acyl-carrier protein] + L-Alanine <=> 8-Amino-7-oxononanoate + Acyl-carrier protein + CO2 (R10124, EC 2.3.1.47). Catalysed by 8-amino-7-oxononanoate synthase: bioF (ACPDZI_07170).
Step 2: New starting compound: Pimeloyl-CoA => 8-Amino-7-oxononanoate. Pimeloyl-CoA + L-Alanine <=> 8-Amino-7-oxononanoate + CoA + CO2 (R03210, EC 2.3.1.47). Catalysed by 8-amino-7-oxononanoate synthase: bioF.
Step 3: 8-Amino-7-oxononanoate => 7,8-Diaminononanoate. S-Adenosyl-L-methionine + 8-Amino-7-oxononanoate <=> S-Adenosyl-4-methylthio-2-oxobutanoate + 7,8-Diaminononanoate (R03231, EC 2.6.1.62). Catalysed by adenosylmethionine---8-amino-7-oxononanoate aminotransferase: bioA (ACPDZI_07160).
Step 4: 7,8-Diaminononanoate => Dethiobiotin. ATP + 7,8-Diaminononanoate + CO2 <=> ADP + Orthophosphate + Dethiobiotin (R03182, EC 6.3.3.3). Catalysed by dethiobiotin synthetase: bioD (ACPDZI_07180).
Step 5: Dethiobiotin => Biotin. Dethiobiotin + Sulfur donor + 2 S-Adenosyl-L-methionine + 2 e- + 2 H+ <=> Biotin + 2 L-Methionine + 2 5'-Deoxyadenosine (R01078, EC 2.8.1.6). Catalysed by biotin synthase: bioB (ACPDZI_07165).

## Pimeloyl-ACP biosynthesis, BioC-BioH pathway, malonyl-ACP => pimeloyl-ACP (module M00572, partly present)
Step 1: Malonyl-[acyl-carrier protein] => Malonyl-[acp] methyl ester. S-Adenosyl-L-methionine + Malonyl-[acyl-carrier protein] <=> S-Adenosyl-L-homocysteine + Malonyl-[acp] methyl ester (R09543, EC 2.1.1.197). Catalysed by malonyl-CoA O-methyltransferase: bioC (ACPDZI_07175).
Step 2: Malonyl-[acp] methyl ester => 3-Ketoglutaryl-[acp] methyl ester. Malonyl-[acp] methyl ester + Malonyl-[acyl-carrier protein] <=> 3-Ketoglutaryl-[acp] methyl ester + CO2 + Acyl-carrier protein (R10115, EC 2.3.1.41). Catalysed by 3-oxoacyl-[acyl-carrier-protein] synthase I: fabB (ACPDZI_09680).
Step 3: 3-Ketoglutaryl-[acp] methyl ester => 3-Hydroxyglutaryl-[acp] methyl ester. 3-Ketoglutaryl-[acp] methyl ester + NADPH + H+ <=> 3-Hydroxyglutaryl-[acp] methyl ester + NADP+ (R10116, EC 1.1.1.100). Catalysed by 3-oxoacyl-[acyl-carrier protein] reductase: fabG (ACPDZI_10980).
Step 4: 3-Hydroxyglutaryl-[acp] methyl ester => Enoylglutaryl-[acp] methyl ester. Reaction R10117.
Step 5: Enoylglutaryl-[acp] methyl ester => Glutaryl-[acp] methyl ester. Reaction R10118.
Step 6: Glutaryl-[acp] methyl ester => 3-Ketopimeloyl-[acp] methyl ester. Glutaryl-[acp] methyl ester + Malonyl-[acyl-carrier protein] <=> 3-Ketopimeloyl-[acp] methyl ester + CO2 + Acyl-carrier protein (R10119, EC 2.3.1.41). Catalysed by 3-oxoacyl-[acyl-carrier-protein] synthase I: fabB.
Step 7: 3-Ketopimeloyl-[acp] methyl ester => 3-Hydroxypimeloyl-[acp] methyl ester. 3-Ketopimeloyl-[acp] methyl ester + NADPH + H+ <=> 3-Hydroxypimeloyl-[acp] methyl ester + NADP+ (R10120, EC 1.1.1.100). Catalysed by 3-oxoacyl-[acyl-carrier protein] reductase: fabG.
Step 8: 3-Hydroxypimeloyl-[acp] methyl ester => Enoylpimeloyl-[acp] methyl ester. Reaction R10121.
Step 9: Enoylpimeloyl-[acp] methyl ester => Pimeloyl-[acyl-carrier protein] methyl ester. Reaction R10122.
Step 10: Pimeloyl-[acyl-carrier protein] methyl ester => Pimeloyl-[acyl-carrier protein]. Pimeloyl-[acyl-carrier protein] methyl ester + H2O <=> Pimeloyl-[acyl-carrier protein] + Methanol (R09725, EC 3.1.1.85). Catalysed by pimeloyl-[acyl-carrier protein] methyl ester esterase: bioH (ACPDZI_00800).

## Further reactions
8-Amino-7-(carboxyamino)nonanoate => Dethiobiotin. 8-Amino-7-(carboxyamino)nonanoate + ATP <=> Dethiobiotin + ADP + Orthophosphate (R12934, EC 6.3.3.3). Catalysed by dethiobiotin synthetase: bioD.

## Modules complete in this genome
Biotin biosynthesis, pimeloyl-ACP/CoA => biotin (M00123)
